Organism: Oryza sativa Kitaake
Source: MapMan bin assignment (PLAZA 5.0)

Genes assigned to this bin (1):
- OsKitaake05g032800

MapMan bin: DNA damage response > nucleotide excision repair (NER) > multi-functional TFIIh complex > core module > subunit XPD
Identifier: 14.6.3.2.1
Parent bin: DNA damage response > nucleotide excision repair (NER) > multi-functional TFIIh complex > core module
